One subsystem of Path2Models BMID000000140895, a genome-scale metabolic model of Caldicellulosiruptor kristjanssonii (strain ATCC 700853 / DSM 12137 / I77R1B): 2 reactions and 2 genes.
The model assigns no subsystems; reactions are grouped by the KEGG pathway of their KEGG reaction, so a group may be only a fragment of its pathway. Arrows are two-way because the pipeline did not curate directions.

- H(+) + beta-D-glucose 6-phosphate(2-) + ADP <=> ATP + D-glucopyranose in the intracellular. ATP:D-glucose 6-phosphotransferase (EC 2.7.1.1, 2.7.1.2), encoded by Calkr_2045.
- H2O + dTDP-4-dehydro-6-deoxy-alpha-D-glucose <=> dTDP-alpha-D-glucose in the intracellular. dTDPglucose 4,6-hydro-lyase (EC 4.2.1.46), encoded by Calkr_2445.

Genes: Calkr_2045, Calkr_2445

Subsystem: Streptomycin biosynthesis